Pathway: Ascorbate and aldarate metabolism - Clostridium tagluense
KEGG pathway ctag00053
Organism: Clostridium tagluense (Prokaryotes > Bacteria > Clostridia > Clostridium)
Genes are placed on KEGG's reference pathway by orthology. The organism may not use every step.
Class: Metabolism > Carbohydrate metabolism

UDP-GlcA/GalA biosynthesis, UDP-Glc => UDP-GlcA => UDP-GalA (module M00999, complete in this genome)
1. UDP-glucose => UDP-glucuronate. UDP-glucose + H2O + 2 NAD+ <=> UDP-glucuronate + 2 NADH + 2 H+ (R00286, EC 1.1.1.22). Catalysed by UDPglucose 6-dehydrogenase: LL095_08145.
2. UDP-glucuronate <=> UDP-D-galacturonate (R01385, EC 5.1.3.6). Catalysed by UDP-glucuronate 4-epimerase: LL095_08150.

Further reactions
D-Glucuronolactone <=> D-Glucarate. D-Glucuronolactone + NAD+ + 2 H2O <=> D-Glucarate + NADH + H+ (R02957, EC 1.2.1.3). Catalysed by aldehyde dehydrogenase (NAD+): LL095_21465.
2,5-Dioxopentanoate <=> 2-Oxoglutarate. 2,5-Dioxopentanoate + NADP+ + H2O <=> 2-Oxoglutarate + NADPH + H+ (R00264, EC 1.2.1.3). Catalysed by aldehyde dehydrogenase (NAD+): LL095_21465.

Modules complete in this genome
UDP-GlcA/GalA biosynthesis, UDP-Glc => UDP-GlcA => UDP-GalA (M00999)
